Organism: Skermanella stibiiresistens SB22. Proteins placed by automatic annotation (unreviewed entries).

Member: lipid IVA 3-deoxy-D-manno-octulosonic acid transferase (EC 2.4.99.12). Genes: N825_37240 (W9H2E3)
  lipid IVA (E. coli) + CMP-3-deoxy-beta-D-manno-octulosonate = alpha-Kdo-(2->6)-lipid IVA (E. coli) + CMP + H(+) [RHEA:28066]

Pathway: LPS core biosynthesis (bacterial outer membrane biogenesis) in Skermanella stibiiresistens SB22.
